Protoheme biosynthesis in Thalassovita taeanensis

Class: Porphyrin-containing compound metabolism. Proteins placed by automatic annotation (unreviewed entries).

Sub-pathway: protoheme from protoporphyrin-IX
Step 1 of 1: protoporphyrin ferrochelatase (EC 4.98.1.1); coproporphyrin ferrochelatase (EC 4.99.1.9). Genes: hemH (SAMN04488092_11572, A0A1H9JLW0)
  heme b + 2 H(+) = protoporphyrin IX + Fe(2+) [RHEA:22584]
  Fe-coproporphyrin III + 2 H(+) = coproporphyrin III + Fe(2+) [RHEA:49572]
